Organism: Aquilegia coerulea
Source: PlantRegMap
Method: promoter scan with the factor's binding motif, no further support

Genes with the motif in their promoter (327):
Aqcoe1303s0001 Aqcoe1G000400 Aqcoe1G029900 Aqcoe1G030000 Aqcoe1G042700 Aqcoe1G048200 Aqcoe1G055300 Aqcoe1G081200 Aqcoe1G086100 Aqcoe1G091400 Aqcoe1G094400 Aqcoe1G111500 Aqcoe1G128300 Aqcoe1G153000 Aqcoe1G157400 Aqcoe1G168100 Aqcoe1G169700 Aqcoe1G180700 Aqcoe1G181400 Aqcoe1G192600 Aqcoe1G200700 Aqcoe1G201300 Aqcoe1G211000 Aqcoe1G225400 Aqcoe1G230900
Aqcoe1G231000 Aqcoe1G237800 Aqcoe1G241500 Aqcoe1G253900 Aqcoe1G258300 Aqcoe1G258800 Aqcoe1G259900 Aqcoe1G265000 Aqcoe1G266900 Aqcoe1G267000 Aqcoe1G281500 Aqcoe1G286100 Aqcoe1G288200 Aqcoe1G293700 Aqcoe1G297400 Aqcoe1G298100 Aqcoe1G302800 Aqcoe1G306100 Aqcoe1G308600 Aqcoe1G315100 Aqcoe1G318600 Aqcoe1G319000 Aqcoe1G319100 Aqcoe1G325600 Aqcoe1G325800
Aqcoe1G337700 Aqcoe1G342700 Aqcoe1G384300 Aqcoe1G397500 Aqcoe1G406400 Aqcoe1G418800 Aqcoe1G421600 Aqcoe1G424100 Aqcoe1G435100 Aqcoe1G435500 Aqcoe1G438900 Aqcoe1G448500 Aqcoe1G482600 Aqcoe1G486000 Aqcoe1G491500 Aqcoe1G496500 Aqcoe1G496600 Aqcoe2G002400 Aqcoe2G012000 Aqcoe2G030900 Aqcoe2G035200 Aqcoe2G042800 Aqcoe2G042900 Aqcoe2G055500 Aqcoe2G062700
Aqcoe2G068300 Aqcoe2G119200 Aqcoe2G125200 Aqcoe2G136600 Aqcoe2G151400 Aqcoe2G159500 Aqcoe2G163500 Aqcoe2G171700 Aqcoe2G184100 Aqcoe2G190000 Aqcoe2G190100 Aqcoe2G194600 Aqcoe2G194800 Aqcoe2G196500 Aqcoe2G199800 Aqcoe2G200300 Aqcoe2G200900 Aqcoe2G201000 Aqcoe2G203800 Aqcoe2G209600 Aqcoe2G210300 Aqcoe2G211000 Aqcoe2G212400 Aqcoe2G246800 Aqcoe2G253400
Aqcoe2G254500 Aqcoe2G290600 Aqcoe2G290700 Aqcoe2G311100 Aqcoe2G334600 Aqcoe2G344900 Aqcoe2G352300 Aqcoe2G355600 Aqcoe2G369100 Aqcoe2G377100 Aqcoe2G393200 Aqcoe2G398300 Aqcoe3G010700 Aqcoe3G025800 Aqcoe3G027200 Aqcoe3G044600 Aqcoe3G046200 Aqcoe3G053900 Aqcoe3G108600 Aqcoe3G108700 Aqcoe3G136900 Aqcoe3G161700 Aqcoe3G162300 Aqcoe3G169600 Aqcoe3G187500
Aqcoe3G198900 Aqcoe3G199000 Aqcoe3G201100 Aqcoe3G208000 Aqcoe3G212100 Aqcoe3G217000 Aqcoe3G219600 Aqcoe3G226000 Aqcoe3G259200 Aqcoe3G266800 Aqcoe3G271600 Aqcoe3G280100 Aqcoe3G289800 Aqcoe3G312800 Aqcoe3G315200 Aqcoe3G336500 Aqcoe3G341800 Aqcoe3G363500 Aqcoe3G410300 Aqcoe3G444100 Aqcoe3G444300 Aqcoe4G004300 Aqcoe4G005500 Aqcoe4G014500 Aqcoe4G014600
Aqcoe4G049800 Aqcoe4G051100 Aqcoe4G058600 Aqcoe4G071000 Aqcoe4G078900 Aqcoe4G092500 Aqcoe4G093600 Aqcoe4G117500 Aqcoe4G139700 Aqcoe4G144400 Aqcoe4G144600 Aqcoe4G145000 Aqcoe4G167500 Aqcoe4G181500 Aqcoe4G196300 Aqcoe4G198800 Aqcoe4G200300 Aqcoe4G211000 Aqcoe4G214400 Aqcoe4G217100 Aqcoe4G217500 Aqcoe4G221100 Aqcoe4G225400 Aqcoe4G264700 Aqcoe4G275400
Aqcoe4G305800 Aqcoe5G006000 Aqcoe5G032800 Aqcoe5G033100 Aqcoe5G040600 Aqcoe5G040900 Aqcoe5G041000 Aqcoe5G042200 Aqcoe5G074700 Aqcoe5G074800 Aqcoe5G080100 Aqcoe5G086100 Aqcoe5G100200 Aqcoe5G107900 Aqcoe5G113600 Aqcoe5G127000 Aqcoe5G129300 Aqcoe5G142600 Aqcoe5G143200 Aqcoe5G151900 Aqcoe5G161700 Aqcoe5G165400 Aqcoe5G179300 Aqcoe5G182900 Aqcoe5G188000
Aqcoe5G190600 Aqcoe5G196200 Aqcoe5G206700 Aqcoe5G206800 Aqcoe5G221200 Aqcoe5G232400 Aqcoe5G241200 Aqcoe5G242800 Aqcoe5G244300 Aqcoe5G258700 Aqcoe5G268800 Aqcoe5G272200 Aqcoe5G279500 Aqcoe5G281900 Aqcoe5G309500 Aqcoe5G318200 Aqcoe5G336300 Aqcoe5G340000 Aqcoe5G360200 Aqcoe5G380900 Aqcoe5G382200 Aqcoe5G387100 Aqcoe5G387700 Aqcoe5G394900 Aqcoe5G395300
Aqcoe5G418400 Aqcoe5G427900 Aqcoe5G438700 Aqcoe5G438800 Aqcoe5G444700 Aqcoe5G470500 Aqcoe5G475100 Aqcoe6G008000 Aqcoe6G015500 Aqcoe6G016400 Aqcoe6G032000 Aqcoe6G032100 Aqcoe6G036600 Aqcoe6G039500 Aqcoe6G056400 Aqcoe6G060300 Aqcoe6G061200 Aqcoe6G065500 Aqcoe6G077700 Aqcoe6G079100 Aqcoe6G095500 Aqcoe6G095600 Aqcoe6G105700 Aqcoe6G111500 Aqcoe6G120200
Aqcoe6G146400 Aqcoe6G167000 Aqcoe6G170500 Aqcoe6G175100 Aqcoe6G177100 Aqcoe6G182500 Aqcoe6G182600 Aqcoe6G189100 Aqcoe6G190700 Aqcoe6G201900 Aqcoe6G209300 Aqcoe6G217400 Aqcoe6G220300 Aqcoe6G222300 Aqcoe6G223600 Aqcoe6G223700 Aqcoe6G234700 Aqcoe6G235200 Aqcoe6G236600 Aqcoe6G236700 Aqcoe6G250700 Aqcoe6G250800 Aqcoe6G253300 Aqcoe6G264900 Aqcoe6G269400
Aqcoe6G274400 Aqcoe6G278900 Aqcoe6G292400 Aqcoe6G316100 Aqcoe7G005900 Aqcoe7G006900 Aqcoe7G009000 Aqcoe7G009200 Aqcoe7G010500 Aqcoe7G024800 Aqcoe7G027400 Aqcoe7G035800 Aqcoe7G042100 Aqcoe7G057200 Aqcoe7G061100 Aqcoe7G061200 Aqcoe7G069700 Aqcoe7G073300 Aqcoe7G083100 Aqcoe7G085800 Aqcoe7G099400 Aqcoe7G111300 Aqcoe7G117600 Aqcoe7G118500 Aqcoe7G120300
Aqcoe7G136000 Aqcoe7G167600 Aqcoe7G169300 Aqcoe7G186800 Aqcoe7G190000 Aqcoe7G238900 Aqcoe7G243300 Aqcoe7G247300 Aqcoe7G249200 Aqcoe7G255600 Aqcoe7G266400 Aqcoe7G293700 Aqcoe7G308700 Aqcoe7G323900 Aqcoe7G335200 Aqcoe7G343800 Aqcoe7G349700 Aqcoe7G375200 Aqcoe7G383300 Aqcoe7G405400 Aqcoe7G411900 Aqcoe7G412500 Aqcoe7G416900 Aqcoe7G420500 Aqcoe7G427200
Aqcoe7G437400 Aqcoe7G443300

Regulon: Aqcoe1G245200 targets
